L-cysteine biosynthesis in Propioniciclava tarda

Class: Amino-acid biosynthesis. Proteins placed by automatic annotation (unreviewed entries).

Sub-pathway: L-cysteine from L-serine
Step 1 of 2: serine O-acetyltransferase (EC 2.3.1.30). Genes: cysE (ET996_00850, A0A4Q9KPK4)
  L-serine + acetyl-CoA = O-acetyl-L-serine + CoA [RHEA:24560]
